Tomato (AsaLap/PlantGEMs): 1- and 2-Methylnaphthalene degradation
Organism: Solanum lycopersicum
5 reactions and 14 genes.

reaction | equation | compartment | EC | gene rule | PMID
ketose-bisphosphate aldolase class-II family protein | Naphthyl-2-hydroxymethyl-succinyl CoA => Naphthyl-2-oxomethyl-succinyl-CoA + 2 H+_c | cytosol | 1.1.-.- | Solyc03g118640.3.1 or Solyc04g024590.3.1 or Solyc04g014670.3.1 | -
alcohol dehydrogenase, putative | 1-Hydroxymethylnaphthalene + NAD+ => 1-Naphthaldehyde + NADH + H+_c | cytosol | 1.1.1.284 | Solyc04g074535.1.1 or Solyc04g074530.3.1 or Solyc04g082170.3.1 or Solyc04g082180.4.1 or Solyc12g094500.3.1 or Solyc12g094500.3.1 or Solyc04g082170.3.1 or Solyc04g082180.4.1 or Solyc04g074535.1.1 or Solyc04g074530.3.1 or Solyc09g064370.4.1 or Solyc04g064710.3.1 or Solyc08g083280.3.1 or Solyc06g072160.3.1 or Solyc04g082170.3.1 or Solyc04g082180.4.1 or Solyc06g059740.4.1 | -
ketose-bisphosphate aldolase class-II family protein | cis-1,2-Dihydroxy-1,2-dihydro-8-carboxynaphthalene => 1,2-Dihydroxy-8-carboxynaphthalene | cytosol | 1.1.-.- | Solyc03g118640.3.1 or Solyc04g024590.3.1 or Solyc04g014670.3.1 | -
2,3-biphosphoglycerate-independent phosphoglycerate mutase family protein / phosphoglyceromutase family protein | 2-Hydroxyisophthalic acid => Salicylate + CO2_c | cytosol | 4.1.1.- | Solyc06g005370.3.1 | -
alcohol dehydrogenase, putative | (2-Naphthyl)methanol + NAD+ => 2-Naphthaldehyde + NADH + H+_c | cytosol | 1.1.1.284 | Solyc04g074535.1.1 or Solyc04g074530.3.1 or Solyc04g082170.3.1 or Solyc04g082180.4.1 or Solyc12g094500.3.1 or Solyc12g094500.3.1 or Solyc04g082170.3.1 or Solyc04g082180.4.1 or Solyc04g074535.1.1 or Solyc04g074530.3.1 or Solyc09g064370.4.1 or Solyc04g064710.3.1 or Solyc08g083280.3.1 or Solyc06g072160.3.1 or Solyc04g082170.3.1 or Solyc04g082180.4.1 or Solyc06g059740.4.1 | -

Genes: Solyc03g118640.3.1, Solyc04g024590.3.1, Solyc04g014670.3.1, Solyc04g074535.1.1, Solyc04g074530.3.1, Solyc04g082170.3.1, Solyc04g082180.4.1, Solyc12g094500.3.1, Solyc09g064370.4.1, Solyc04g064710.3.1, Solyc08g083280.3.1, Solyc06g072160.3.1, Solyc06g059740.4.1, Solyc06g005370.3.1